EIF5A hypusination in Kluyveromyces dobzhanskii CBS 2104

Class: Protein modification. Proteins placed by automatic annotation (unreviewed entries).

Member: deoxyhypusine monooxygenase (EC 1.14.99.29). Genes: LIA1 (KLDO_g4212, A0A0A8LA77)
  [eIF5A protein]-deoxyhypusine + AH2 + O2 = [eIF5A protein]-hypusine + A + H2O [RHEA:14101]
